# Coenzyme metabolism > iron-sulfur cluster assembly machinery > cytosolic CIA system > assembly phase

Organism: Selaginella moellendorffii
Source: MapMan bin assignment (PLAZA 5.0)

Coenzyme metabolism > iron-sulfur cluster assembly machinery > cytosolic CIA system > assembly phase > electron donor complex (2):
SMO367G0289, SMO367G1106

Coenzyme metabolism > iron-sulfur cluster assembly machinery > cytosolic CIA system > assembly phase > scaffold protein (NBP35) (1):
- SMO301G0043

Identifier: 7.11.3.1
Parent bin: Coenzyme metabolism > iron-sulfur cluster assembly machinery > cytosolic CIA system
Child terms with annotated genes: Coenzyme metabolism > iron-sulfur cluster assembly machinery > cytosolic CIA system > assembly phase > electron donor complex (2); Coenzyme metabolism > iron-sulfur cluster assembly machinery > cytosolic CIA system > assembly phase > scaffold protein (NBP35) (1)
